Organism: Brochothrix thermosphacta BI, genome GCF_002381265.1 (Bacilli); 11 of 12 orthologous groups of one pathway present.

- ArgA, N-acetylglutamate synthase (COG1246; EC 2.3.1.1): CNY62_RS03890 (WP_069126333.1, 178 aa), CNY62_RS04900 (WP_069126210.1, 178 aa)
  L-glutamate + acetyl-CoA = N-acetyl-L-glutamate + CoA + H(+)
- ArgJ, Glutamate N-acetyltransferase (ornithine transacetylase) (COG1364; EC 2.3.1.1;EC 2.3.1.35): CNY62_RS02775 (WP_069118553.1, 400 aa)
  L-glutamate + acetyl-CoA = N-acetyl-L-glutamate + CoA + H(+); N(2)-acetyl-L-ornithine + L-glutamate = N-acetyl-L-glutamate + L-ornithine
- ArgB, N-acetylglutamate kinase (COG0548; EC 2.7.2.8): CNY62_RS02770 (WP_029092392.1, 249 aa)
  N-acetyl-L-glutamate + ATP = N-acetyl-L-glutamyl 5-phosphate + ADP
- ArgC, N-acetyl-gamma-glutamylphosphate reductase (COG0002; EC 1.2.1.38): CNY62_RS02780 (WP_069125679.1, 341 aa)
  N-acetyl-L-glutamate 5-semialdehyde + phosphate + NADP(+) = N-acetyl-L-glutamyl 5-phosphate + NADPH + H(+)
- ArgD, Acetylornithine aminotransferase (COG4992; EC 2.6.1.11;EC 2.6.1.17): CNY62_RS02765 (WP_069125677.1, 387 aa)
  N(2)-acetyl-L-ornithine + 2-oxoglutarate = N-acetyl-L-glutamate 5-semialdehyde + L-glutamate; N-succinyl-(2S,6S)-2,6-diaminopimelate + 2-oxoglutarate = (S)-2-succinylamino-6-oxoheptanedioate + L-glutamate
- ArgE, Acetylornithine deacetylase (COG0624; EC 3.5.1.16): CNY62_RS01645 (WP_069125263.1, 468 aa), CNY62_RS03945 (WP_069125330.1, 422 aa)
  N(2)-acetyl-L-ornithine + H2O = L-ornithine + acetate
- CarA, Carbamoylphosphate synthase small subunit (COG0505; EC 6.3.5.5): CNY62_RS11650 (WP_029092449.1, 363 aa)
  hydrogencarbonate + L-glutamine + 2 ATP + H2O = carbamoyl phosphate + L-glutamate + 2 ADP + phosphate + 2 H(+)
- CarB, Carbamoylphosphate synthase large subunit (COG0458; EC 6.3.5.5): CNY62_RS11655 (WP_069125637.1, 1058 aa)
  hydrogencarbonate + L-glutamine + 2 ATP + H2O = carbamoyl phosphate + L-glutamate + 2 ADP + phosphate + 2 H(+)
- ArgF, Ornithine carbamoyltransferase (COG0078; EC 2.1.3.3): CNY62_RS06785 (WP_036026868.1, 327 aa)
  carbamoyl phosphate + L-ornithine = L-citrulline + phosphate + H(+)
- ArgG, Argininosuccinate synthase (COG0137; EC 6.3.4.5): CNY62_RS01810 (WP_069118766.1, 404 aa)
  L-citrulline + L-aspartate + ATP = 2-(N(omega)-L-arginino)succinate + AMP + diphosphate + H(+)
- ArgH, Argininosuccinate lyase (COG0165; EC 4.3.2.1): CNY62_RS01815 (WP_069126256.1, 459 aa)
  2-(N(omega)-L-arginino)succinate = fumarate + L-arginine
Not found in this genome: ArgD (COG0160)

Pathway or system: Arginine biosynthesis.
